Organism: Prochlorococcus marinus str. MIT 9303. Proteins placed by automatic annotation (unreviewed entries).

Sub-pathway: 1,4-dihydroxy-2-naphthoate from chorismate
Step 6 of 7: 1,4-dihydroxy-2-naphthoyl-CoA synthase (EC 4.1.3.36). Genes: menB (P9303_18811, A2CAW3)
  2-succinylbenzoyl-CoA + H(+) = 1,4-dihydroxy-2-naphthoyl-CoA + H2O [RHEA:26562]

Pathway: 1,4-dihydroxy-2-naphthoate biosynthesis (quinol/quinone metabolism) in Prochlorococcus marinus str. MIT 9303.
